Pyruvate metabolism - Grus americana (Whooping crane)
KEGG pathway game00620
Organism: Grus americana (Whooping crane) (Eukaryotes > Animals > Birds > other Neoaves)
Derived from the reference map by orthology, which does not show that the pathway is active here.
Only part of this genome's gene assignments is listed here.
Class: Metabolism > Carbohydrate metabolism

## Pyruvate oxidation, pyruvate => acetyl-CoA (module M00307, complete in this genome)
(1) Pyruvate + Thiamin diphosphate => 2-(alpha-Hydroxyethyl)thiamine diphosphate. Pyruvate + Thiamin diphosphate <=> 2-(alpha-Hydroxyethyl)thiamine diphosphate + CO2 (R00014, EC 1.2.4.1). Catalysed by pyruvate dehydrogenase E1 component subunit alpha: PDHA1 (129211371); pyruvate dehydrogenase E1 component subunit beta: PDHB (129211316).
(2) 2-(alpha-Hydroxyethyl)thiamine diphosphate + Enzyme N6-(lipoyl)lysine <=> [Dihydrolipoyllysine-residue acetyltransferase] S-acetyldihydrolipoyllysine + Thiamin diphosphate (R03270, EC 1.2.4.1). Catalysed by pyruvate dehydrogenase E1 component subunit alpha: PDHA1; pyruvate dehydrogenase E1 component subunit beta: PDHB.
(3) [Dihydrolipoyllysine-residue acetyltransferase] S-acetyldihydrolipoyllysine <=> Acetyl-CoA + Enzyme N6-(dihydrolipoyl)lysine. Acetyl-CoA + Enzyme N6-(dihydrolipoyl)lysine <=> CoA + [Dihydrolipoyllysine-residue acetyltransferase] S-acetyldihydrolipoyllysine (R02569, EC 2.3.1.12). Catalysed by pyruvate dehydrogenase E2 component (dihydrolipoyllysine-residue acetyltransferase): DLAT (129196144).
Alternative to steps 1-3: Pyruvate => Acetyl-CoA. Pyruvate + CoA + NAD+ <=> Acetyl-CoA + CO2 + NADH + H+ (R00209, EC 1.2.1.104). Catalysed by pyruvate dehydrogenase E1 component subunit alpha: PDHA1; pyruvate dehydrogenase E1 component subunit beta: PDHB; dihydrolipoyl dehydrogenase: DLD (129212818); pyruvate dehydrogenase E2 component (dihydrolipoyllysine-residue acetyltransferase): DLAT.
(4) Enzyme N6-(dihydrolipoyl)lysine <=> Enzyme N6-(lipoyl)lysine. Enzyme N6-(dihydrolipoyl)lysine + NAD+ <=> Enzyme N6-(lipoyl)lysine + NADH + H+ (R07618, EC 1.8.1.4). Catalysed by dihydrolipoyl dehydrogenase: DLD.

## Further reactions
Oxaloacetate <=> (S)-Malate. (S)-Malate + NAD+ <=> Oxaloacetate + NADH + H+ (R00342, EC 1.1.1.37). Catalysed by malate dehydrogenase: MDH1 (129204523); malate dehydrogenase: MDH2 (129215119).
Phosphoenolpyruvate => Pyruvate. ATP + Pyruvate <=> ADP + Phosphoenolpyruvate (R00200, EC 2.7.1.40). Catalysed by pyruvate kinase: PKM (129210720).
Acetyl phosphate => Acetate. Acetyl phosphate + H2O <=> Acetate + Orthophosphate (R00317, EC 3.6.1.7). Catalysed by acylphosphatase: ACYP1 (129206809).
Acetyl-CoA => Acetate. Acetyl-CoA + H2O <=> CoA + Acetate (R00227, EC 3.1.2.1). Catalysed by acetyl-CoA hydrolase: ACOT12 (129199491).
Acetate <=> Acetyl adenylate. ATP + Acetate <=> Diphosphate + Acetyl adenylate (R00316, EC 6.2.1.1). Catalysed by acetyl-CoA synthetase: ACSS1 (129204029), 129206838, ACSS2 (129214054).
Acetyl adenylate <=> Acetyl-CoA. Acetyl adenylate + CoA <=> AMP + Acetyl-CoA (R00236, EC 6.2.1.1). Catalysed by acetyl-CoA synthetase: ACSS1, 129206838, ACSS2.
Acetyl-CoA => Acetoacetyl-CoA. 2 Acetyl-CoA <=> CoA + Acetoacetyl-CoA (R00238, EC 2.3.1.9). Catalysed by acetyl-CoA C-acetyltransferase: ACAT1 (129198902), ACAT2 (129204380).
(S)-Malate <=> Pyruvate. (S)-Malate + NAD+ <=> Pyruvate + CO2 + NADH + H+ (R00214, EC 1.1.1.38). Catalysed by malate dehydrogenase (oxaloacetate-decarboxylating): ME2 (129199122).
Pyruvate => Oxaloacetate. ATP + Pyruvate + HCO3- <=> ADP + Orthophosphate + Oxaloacetate (R00344, EC 6.4.1.1). Catalysed by pyruvate carboxylase: PC (129198761).
Acetyl-CoA => Malonyl-CoA. ATP + Acetyl-CoA + HCO3- <=> ADP + Orthophosphate + Malonyl-CoA (R00742, EC 6.4.1.2). Catalysed by acetyl-CoA carboxylase / biotin carboxylase 2: ACACB (129213843); acetyl-CoA carboxylase / biotin carboxylase 1: ACACA (129215208).
Phosphoenolpyruvate => Pyruvate. Nucleoside triphosphate + Pyruvate <=> NDP + Phosphoenolpyruvate (R02320, EC 2.7.1.40). Catalysed by pyruvate kinase: PKM.
Oxaloacetate <=> Phosphoenolpyruvate. GTP + Oxaloacetate <=> GDP + Phosphoenolpyruvate + CO2 (R00431, EC 4.1.1.32). Catalysed by phosphoenolpyruvate carboxykinase (GTP): PCK1 (129214435).
Oxaloacetate <=> Phosphoenolpyruvate. ITP + Oxaloacetate <=> IDP + Phosphoenolpyruvate + CO2 (R00726, EC 4.1.1.32). Catalysed by phosphoenolpyruvate carboxykinase (GTP): PCK1.
(S)-Malate <=> Fumarate. (S)-Malate <=> Fumarate + H2O (R01082, EC 4.2.1.2). Catalysed by fumarate hydratase, class II: FH (129202211).
(S)-Lactate <=> Pyruvate. (S)-Lactate + NAD+ <=> Pyruvate + NADH + H+ (R00703, EC 1.1.1.27). Catalysed by L-lactate dehydrogenase: LDHA (129207111), LDHB (129214993).
Ethanol <=> Acetaldehyde. Ethanol + NADP+ <=> Acetaldehyde + NADPH + H+ (R00746, EC 1.1.1.2). Catalysed by alcohol dehydrogenase (NADP+): AKR1A1 (129209518).
Acetaldehyde <=> Acetate. Acetaldehyde + NAD+ + H2O <=> Acetate + NADH + H+ (R00710, EC 1.2.1.3). Catalysed by aldehyde dehydrogenase family 9 member A1: ALDH9A1 (129209267); aldehyde dehydrogenase family 7 member A1: ALDH7A1 (129199522).
Ethanol <=> Acetaldehyde. Ethanol + NAD+ <=> Acetaldehyde + NADH + H+ (R00754, EC 1.1.1.1). Catalysed by S-(hydroxymethyl)glutathione dehydrogenase / alcohol dehydrogenase: 129205768.
(R)-S-Lactoylglutathione => (R)-Lactate. (R)-S-Lactoylglutathione + H2O <=> Glutathione + (R)-Lactate (R01736, EC 3.1.2.6). Catalysed by hydroxyacylglutathione hydrolase: HAGH (129213513).
(R)-Lactaldehyde <=> Methylglyoxal. (R)-Lactaldehyde + NAD+ <=> Methylglyoxal + NADH + H+ (R02527, EC 1.1.1.79). Catalysed by glyoxylate/hydroxypyruvate reductase: GRHPR (129199133).
(R)-S-Lactoylglutathione <=> Methylglyoxal. (R)-S-Lactoylglutathione <=> Glutathione + Methylglyoxal (R02530, EC 4.4.1.5). Catalysed by lactoylglutathione lyase: GLO1 (129204966).

## Modules complete in this genome
Pyruvate oxidation, pyruvate => acetyl-CoA (M00307)
